Organism: Trifolium pratense
Source: MapMan bin assignment (PLAZA 5.0)

Genes assigned to this bin (8):
TPR.G9324, TPR.G22816, TPR.G28153, TPR.G3720, TPR.G25484, TPR.G30204, TPR.G12883, TPR.G6639

MapMan bin: Phytohormone action > ethylene > biosynthesis > 1-aminocyclopropane-1-carboxylate (ACC) synthase
Identifier: 11.5.1.1
Parent bin: Phytohormone action > ethylene > biosynthesis
